Organism: Sphingobium cloacae. Proteins placed by automatic annotation (unreviewed entries).

Sub-pathway: malonyl-CoA from acetyl-CoA
Step 1 of 1: biotin carboxylase (EC 6.3.4.14). Genes: SCLO_1027960 (A0A1E1F5N3)
  N(6)-biotinyl-L-lysyl-[protein] + hydrogencarbonate + ATP = N(6)-carboxybiotinyl-L-lysyl-[protein] + ADP + phosphate + H(+) [RHEA:13501]
Step 1 of 1: acetyl-CoA carboxytransferase (EC 2.1.3.15). Genes: accD (SCLO_1007470, A0A1E1EZU1), accA (SCLO_1031070, A0A1E1F6N2)
  N(6)-carboxybiotinyl-L-lysyl-[protein] + acetyl-CoA = N(6)-biotinyl-L-lysyl-[protein] + malonyl-CoA [RHEA:54728]

Pathway: malonyl-CoA biosynthesis (lipid metabolism) in Sphingobium cloacae.
